N(7)-methylguanine-tRNA biosynthesis in Nannochloropsis salina CCMP1776

Class: tRNA modification. Proteins placed by automatic annotation (unreviewed entries).

Member: tRNA (guanine(46)-N(7))-methyltransferase (EC 2.1.1.33). Genes: NSK_001575 (A0A4D9DB29)
  guanosine(46) in tRNA + S-adenosyl-L-methionine = N(7)-methylguanosine(46) in tRNA + S-adenosyl-L-homocysteine [RHEA:42708]
